Anaplerotic Reactions in Hydrogenophaga pseudoflava NBRC 102511
Subsystem of EMBL GEMs Hydrogenophaga pseudoflava NBRC 102511, a genome-scale metabolic model of Hydrogenophaga pseudoflava NBRC 102511. It holds 7 reactions and 8 genes.
The model file names no subsystems; reactions are grouped by the subsystem or pathway that their identifiers have in BiGG, VMH, KEGG or MetaCyc, so a group may be only a fragment of its pathway.

1. Isocitrate lyase (ICL), EC 4.1.3.1
   Isocitrate => Glyoxylate + Succinate  (cytosol)
   Genes: WP_066151490.1

2. Malate synthase (MALS), EC 2.3.3.9
   Acetyl-CoA + Glyoxylate + H2O => Coenzyme A + H+ + L-Malate  (cytosol)
   Genes: WP_066156780.1

3. Malic enzyme (NADP) (ME2), EC 1.1.1.40
   L-Malate + Nicotinamide adenine dinucleotide phosphate => CO2 + Nicotinamide adenine dinucleotide phosphate - reduced + Pyruvate  (cytosol)
   Genes: WP_066159492.1

4. Inorganic diphosphatase (PPA), EC 3.6.1.1
   H2O + Diphosphate => H+ + 2 Phosphate  (cytosol)
   Genes: WP_066151241.1 or WP_066151315.1 or WP_066154658.1

5. Inorganic triphosphatase (PPA2), EC 3.6.1.25
   H2O + Inorganic triphosphate => H+ + Phosphate + Diphosphate  (cytosol)
   Genes: WP_066151315.1 or WP_066154658.1

6. Phosphoenolpyruvate carboxylase (PPC), EC 4.1.1.31
   CO2 + H2O + Phosphoenolpyruvate => H+ + Oxaloacetate + Phosphate  (cytosol)
   Genes: WP_066153305.1

7. Phosphoenolpyruvate carboxykinase (PPCK), EC 4.1.1.49
   ATP + Oxaloacetate => ADP + CO2 + Phosphoenolpyruvate  (cytosol)
   Genes: WP_066152312.1

Genes: WP_066151490.1, WP_066156780.1, WP_066159492.1, WP_066151241.1, WP_066151315.1, WP_066154658.1, WP_066153305.1, WP_066152312.1